Organism: Glycine max
Source: MapMan bin assignment (MapMan store resource 533)

Genes assigned to this bin (2):
- LOC100794252 (uncharacterized LOC100794252)
- LOC100800787 (uncharacterized LOC100800787)

MapMan bin: Multi-process regulation > calcium-dependent signalling > SnRK2-interacting calcium sensor activities > SCSsister-clade calcium sensor
Identifier: 27.8.3.2
Parent bin: Multi-process regulation > calcium-dependent signalling > SnRK2-interacting calcium sensor activities
